Selenocysteinyl-tRNA(Sec) biosynthesis in Hydrogenophaga borbori

Class: Aminoacyl-tRNA biosynthesis. Proteins placed by automatic annotation (unreviewed entries).

Sub-pathway: L-seryl-tRNA(Sec) from L-serine and tRNA(Sec)
Step 1 of 1: serine--tRNA ligase (EC 6.1.1.11). Genes: serS (DY262_07220, A0A372ELD7)
  tRNA(Sec) + L-serine + ATP = L-seryl-tRNA(Sec) + AMP + diphosphate + H(+) [RHEA:42580]
  tRNA(Ser) + L-serine + ATP = L-seryl-tRNA(Ser) + AMP + diphosphate + H(+) [RHEA:12292]
